5-phospho-alpha-D-ribose 1-diphosphate biosynthesis in Mycolicibacterium fallax

Class: Metabolic intermediate biosynthesis. Proteins placed by automatic annotation (unreviewed entries).

Sub-pathway: 5-phospho-alpha-D-ribose 1-diphosphate from D-ribose 5-phosphate (route I)
Step 1 of 1: ribose-phosphate diphosphokinase (EC 2.7.6.1). Genes: prs (AWC04_02025, A0A1X1RL34)
  D-ribose 5-phosphate + ATP = 5-phospho-alpha-D-ribose 1-diphosphate + AMP + H(+) [RHEA:15609]
